Nucleotides and nucleic acids in Loktanella rosea DSM 29591
Subsystem of EMBL GEMs Loktanella rosea DSM 29591, a genome-scale metabolic model of Loktanella rosea DSM 29591. It holds 7 reactions and 6 genes.
The model file names no subsystems; reactions are grouped by the subsystem or pathway that their identifiers have in BiGG, VMH, KEGG or MetaCyc, so a group may be only a fragment of its pathway.

- H2O + 3'-AMP => Adenosine + Phosphate in the cytosol. 3  nucleotidase  3  AMP (EC 3.1.3.6), encoded by WP_076659324.1.
- H2O + 3'-UMP => Phosphate + Uridine in the cytosol. 3  nucleotidase  3  UMP (EC 3.1.3.6), encoded by WP_076659324.1.
- H2O + 3'-cmp => Cytidine + Phosphate in the cytosol. 3  nucleotidase  3  cMP (EC 3.1.3.6), encoded by WP_076659324.1.
- H2O + 3'-GMP => Guanosine + Phosphate in the cytosol. 3  nucleotidase  guanosine 3  phosphate (EC 3.1.3.6), encoded by WP_076659324.1.
- ATP + N2-Formyl-N1-(5-phospho-D-ribosyl)glycinamide + L-Glutamine + H2O => ADP + 2-(Formamido)-N1-(5-phospho-D-ribosyl)acetamidine + L-Glutamate + 2 H+ + Phosphate in the cytosol. Phosphoribosylformylglycinamidine synthase (EC 6.3.5.3), encoded by WP_076658200.1 and WP_076658302.1 and WP_076658303.1.
- ATP + 2-(Formamido)-N1-(5-phospho-D-ribosyl)acetamidine => ADP + 5-amino-1-(5-phospho-D-ribosyl)imidazole + H+ + Phosphate in the cytosol. Phosphoribosylaminoimidazole synthetase (EC 6.3.3.1), encoded by WP_076658295.1.
- 2 H2O + O2 + Urate => Allantoin + CO2 + Hydrogen peroxide in the cytosol. Uricase (EC 1.7.3.3), encoded by WP_076658349.1.